Pathway: Other glycan degradation - Deinococcus gobiensis
KEGG pathway dgo00511
Organism: Deinococcus gobiensis (Prokaryotes > Bacteria > Deinococcota > Deinococcus)
The steps and any description are KEGG's general ones. This genome's genes are matched to them by orthology.
Class: Metabolism > Glycan biosynthesis and metabolism

Genes
* DGo_CA1385: Glycoside hydrolase, family 20 [K12373; EC 3.2.1.52]
* ams (DGo_PA0307): Glycoside hydrolase family 38 [K01191; EC 3.2.1.24]
